# Ovarian steroidogenesis - Mus caroli (Ryukyu mouse)
KEGG pathway mcal04913
Organism: Mus caroli (Ryukyu mouse) (Eukaryotes > Animals > Mammals > Rodents)
Derived from the reference map by orthology, which does not show that the pathway is active here.
Class: Organismal Systems > Endocrine system

Interactions and regulation (reference wiring, genes placed by orthology)
- Cga/Lhb activates Lhcgr.
- Lhcgr activates Gnas/110308334 [GNAS].
- Gnas/110308334 [GNAS] activates Adcy1 group (Adcy1, Adcy2, Adcy3, Adcy4, Adcy5, Adcy6, Adcy7, Adcy8, Adcy9) and Pla2g4b group (Pla2g4b, Pla2g4f, Pla2g4d, Pla2g4e, Pla2g4a, Pla2g4c).
- Adcy1 group activates 3',5'-Cyclic AMP.
- 3',5'-Cyclic AMP activates Prkacb/Prkaca and Pla2g4b group.
- Prkacb/Prkaca indirectly induces expression of Star, Cyp17a1 and 110291371 [HSD3B]/110291888 [HSD3B].
- Ins/110286053 [INS] activates Insr.
- Igf1 activates Igf1r.
- Cga/Fshb activates Fshr.
- Fshr activates Gnas/110308334 [GNAS].
- Prkacb/Prkaca indirectly induces expression of Cyp19a1, Hsd17b2/110308148 [AKR1C3] and Hsd17b1/Hsd17b7.

Genes
- Hsd17b1 (110306154): 17beta-estradiol 17-dehydrogenase [K00044; EC 1.1.1.62]
- 110291371: LOW QUALITY PROTEIN: 3 beta-hydroxysteroid dehydrogenase/Delta 5-->4-isomerase type 1-like [K00070; EC 1.1.1.145, 5.3.3.1]
- 110291888: LOW QUALITY PROTEIN: 3 beta-hydroxysteroid dehydrogenase/Delta 5-->4-isomerase type 2-like [K00070; EC 1.1.1.145, 5.3.3.1]
- Alox5 (110297094): arachidonate 5-lipoxygenase [K00461; EC 1.13.11.34]
- Cyp11a1 (110301893): cholesterol monooxygenase (side-chain-cleaving) [K00498; EC 1.14.15.6]
- Cyp17a1 (110285327): steroid 17alpha-monooxygenase / 17alpha-hydroxyprogesterone deacetylase [K00512; EC 1.14.14.19, 1.14.14.32]
- 110308148: aldo-keto reductase family 1 member C3 [K04119; EC 1.1.1.51, 1.1.1.188, 1.1.1.213, 1.1.1.357]
- Fshr (110312650): follicle-stimulating hormone receptor isoform X1 [K04247]
- Lhcgr (110283830): lutropin-choriogonadotropic hormone receptor isoform X1 [K04248]
- Prkacb (110290795): cAMP-dependent protein kinase catalytic subunit beta isoform X2 [K04345; EC 2.7.11.11]
- Prkaca (110300173): cAMP-dependent protein kinase catalytic subunit alpha isoform X1 [K04345; EC 2.7.11.11]
- 110286053: insulin [K04526]
- Ins (110299132): insulin [K04526]
- Insr (110300622): insulin receptor isoform X1 [K04527; EC 2.7.10.1]
- Gnas (110308282): guanine nucleotide-binding protein G(s) subunit alpha isoforms XLas isoform X1 [K04632]
- 110308334: neuroendocrine secretory protein 55 [K04632]
- Igf1r (110297825): insulin-like growth factor 1 receptor isoform X2 [K05087; EC 2.7.10.1]
- Fshb (110290424): follitropin subunit beta [K05250]
- Igf1 (110304009): insulin-like growth factor I isoform X1 [K05459]
- Bmp15 (110287502): bone morphogenetic protein 15 [K05498]
- Cyp1a1 (110301270): cytochrome P450 family 1 subfamily A1 [K07408; EC 1.14.14.1]
- Cyp1b1 (110312728): cytochrome P450 family 1 subfamily B1 [K07410; EC 1.14.14.1]
- 110292385: cytochrome P450 2J6-like [K07418; EC 1.14.14.1, 1.14.14.73, 1.14.14.74, 1.14.14.75]
- Cyp19a1 (110301208): aromatase [K07434; EC 1.14.14.14]
- Adcy1 (110305998): adenylate cyclase type 1 [K08041; EC 4.6.1.1]
- Adcy2 (110307661): adenylate cyclase type 2 [K08042; EC 4.6.1.1]
- Adcy3 (110306494): adenylate cyclase type 3 isoform X2 [K08043; EC 4.6.1.1]
- Adcy4 (110309267): adenylate cyclase type 4 [K08044; EC 4.6.1.1]
- Adcy5 (110311373): adenylate cyclase type 5 [K08045; EC 4.6.1.1]
- Adcy6 (110310126): adenylate cyclase type 6 isoform X5 [K08046; EC 4.6.1.1]
- Adcy7 (110299719): adenylate cyclase type 7 isoform X1 [K08047; EC 4.6.1.1]
- Adcy8 (110310371): adenylate cyclase type 8 isoform X1 [K08048; EC 4.6.1.1]
- Adcy9 (110311555): adenylate cyclase type 9 isoform X2 [K08049; EC 4.6.1.1]
- Lhb (110299308): lutropin subunit beta [K08521]
- Cga (110293638): glycoprotein hormones alpha chain [K08522]
- 110288090: prostaglandin-endoperoxide synthase 2 [K11987; EC 1.14.99.1]
- 110288092: prostaglandin-endoperoxide synthase 2 [K11987; EC 1.14.99.1]
- 110288093: prostaglandin-endoperoxide synthase 2 [K11987; EC 1.14.99.1]
- 110292340: prostaglandin-endoperoxide synthase 2 [K11987; EC 1.14.99.1]
- Ldlr (110301054): low-density lipoprotein receptor isoform X1 [K12473]
- Hsd17b2 (110299663): 17beta-estradiol 17-dehydrogenase / 3alpha(17beta)-hydroxysteroid dehydrogenase (NAD+) [K13368; EC 1.1.1.62, 1.1.1.239]
- Hsd17b7 (110292934): 17beta-estradiol 17-dehydrogenase / 3beta-hydroxysteroid 3-dehydrogenase [K13373; EC 1.1.1.62, 1.1.1.270]
- Scarb1 (110294031): scavenger receptor class B member 1 isoform X1 [K13885]
- Pla2g4b (110284581): cytosolic phospholipase A2 beta [K16342; EC 3.1.1.4]
- Pla2g4f (110289370): cytosolic phospholipase A2 zeta isoform X1 [K16342; EC 3.1.1.4]
- Pla2g4d (110289583): cytosolic phospholipase A2 delta [K16342; EC 3.1.1.4]
- Pla2g4e (110290316): cytosolic phospholipase A2 epsilon isoform X1 [K16342; EC 3.1.1.4]
- Pla2g4a (110294088): cytosolic phospholipase A2 [K16342; EC 3.1.1.4]
- Pla2g4c (110298861): cytosolic phospholipase A2 gamma [K16342; EC 3.1.1.4]
- Bmp6 (110307798): bone morphogenetic protein 6 [K16620]
- Star (110299988): steroidogenic acute regulatory protein, mitochondrial [K16931]
